Heme biosynthesis in Paenalkalicoccus suaedae M4U3P1

Genome GCF_006965545.2 (Bacilli); 11 of 14 orthologous groups present.

- GlnS, Glutamyl-tRNA synthetase (COG0008; EC 6.1.1.17): FLK61_RS00995 (WP_176007695.1, 485 aa), FLK61_RS18705 (WP_176010855.1, 548 aa)
  tRNA(Glu) + L-glutamate + ATP = L-glutamyl-tRNA(Glu) + AMP + diphosphate
- HemA, Glutamyl-tRNA reductase (COG0373; EC 1.2.1.70): FLK61_RS13230 (WP_176009865.1, 463 aa)
  (S)-4-amino-5-oxopentanoate + tRNA(Glu) + NADP(+) = L-glutamyl-tRNA(Glu) + NADPH + H(+)
- HemL, Glutamate-1-semialdehyde aminotransferase (COG0001; EC 5.4.3.8): FLK61_RS06325 (WP_176008661.1, 429 aa), FLK61_RS13205 (WP_176009861.1, 427 aa)
  (S)-4-amino-5-oxopentanoate = 5-aminolevulinate
- HemB, Delta-aminolevulinic acid dehydratase (porphobilinogen synthase) (COG0113; EC 4.2.1.24): FLK61_RS13210 (WP_176009862.1, 334 aa)
  2 5-aminolevulinate = porphobilinogen + 2 H2O + H(+)
- HemC, Porphobilinogen deaminase (COG0181; EC 2.5.1.61): FLK61_RS13220 (WP_176009864.1, 310 aa)
  4 porphobilinogen + H2O = hydroxymethylbilane + 4 NH4(+)
- HemD, Uroporphyrinogen-III synthase (COG1587; EC 4.2.1.75): FLK61_RS13215 (WP_176009863.1, 247 aa)
  hydroxymethylbilane = uroporphyrinogen III + H2O
- HemE, Uroporphyrinogen-III decarboxylase (COG0407; EC 4.1.1.37): FLK61_RS07105 (WP_176008790.1, 347 aa)
  uroporphyrinogen III + 4 H(+) = coproporphyrinogen III + 4 CO2
- HemN, Coproporphyrinogen III oxidase, SAM-dependent (COG0635; EC 1.3.98.3): FLK61_RS07605 (WP_176008881.1, 382 aa)
  coproporphyrinogen III + 2 S-adenosyl-L-methionine = protoporphyrinogen IX + 2 5'-deoxyadenosine + 2 L-methionine + 2 CO2
- FldA, Protoporphyrinogen IX dehydrogenase (menaquionone) (COG0716; EC 1.3.5.3): FLK61_RS06160 (WP_176008632.1, 155 aa)
  protoporphyrinogen IX + 3 a quinone = protoporphyrin IX + 3 a quinol
- HemY, Protoporphyrinogen IX oxidase (COG1232; EC 1.3.3.4): FLK61_RS07115 (WP_176008791.1, 467 aa)
  protoporphyrinogen IX + 3 O2 = protoporphyrin IX + 3 H2O2
- HemH, Protoheme ferro-lyase (ferrochelatase) (COG0276; EC 4.99.1.1): FLK61_RS07110 (WP_176011166.1, 311 aa)
Not found in this genome: HemF (COG0408), HemJ (COG1981), CysG2 (COG1648)
